# Lysine biosynthesis - Belliella baltica
KEGG pathway bbd00300
Organism: Belliella baltica (Prokaryotes > Bacteria > Bacteroidota > Belliella)
Genes are placed on KEGG's reference pathway by orthology. The organism may not use every step.
Class: Metabolism > Amino acid metabolism

Lysine biosynthesis, DAP aminotransferase pathway, aspartate => lysine (module M00527, complete in this genome):
(1) L-Aspartate => 4-Phospho-L-aspartate. ATP + L-Aspartate <=> ADP + 4-Phospho-L-aspartate (R00480, EC 2.7.2.4). Catalysed by aspartate kinase: Belba_1151, Belba_1601; bifunctional aspartokinase / homoserine dehydrogenase 1: Belba_1350.
(2) 4-Phospho-L-aspartate => L-Aspartate 4-semialdehyde. L-Aspartate 4-semialdehyde + Orthophosphate + NADP+ <=> 4-Phospho-L-aspartate + NADPH + H+ (R02291, EC 1.2.1.11). Catalysed by aspartate-semialdehyde dehydrogenase: Belba_0743.
(3) L-Aspartate 4-semialdehyde => (2S,4S)-4-Hydroxy-2,3,4,5-tetrahydrodipicolinate. L-Aspartate 4-semialdehyde + Pyruvate <=> (2S,4S)-4-Hydroxy-2,3,4,5-tetrahydrodipicolinate + H2O (R10147, EC 4.3.3.7). Catalysed by 4-hydroxy-tetrahydrodipicolinate synthase: Belba_3136.
(4) (2S,4S)-4-Hydroxy-2,3,4,5-tetrahydrodipicolinate => 2,3,4,5-Tetrahydrodipicolinate. 2,3,4,5-Tetrahydrodipicolinate + NAD+ + H2O <=> (2S,4S)-4-Hydroxy-2,3,4,5-tetrahydrodipicolinate + NADH + H+ (R04198, EC 1.17.1.8). Catalysed by 4-hydroxy-tetrahydrodipicolinate reductase: Belba_3126. Alternatively: 2,3,4,5-Tetrahydrodipicolinate + NADP+ + H2O <=> (2S,4S)-4-Hydroxy-2,3,4,5-tetrahydrodipicolinate + NADPH + H+ (R04199, EC 1.17.1.8). Catalysed by 4-hydroxy-tetrahydrodipicolinate reductase: Belba_3126.
(5) 2,3,4,5-Tetrahydrodipicolinate <=> LL-2,6-Diaminoheptanedioate. LL-2,6-Diaminoheptanedioate + 2-Oxoglutarate <=> 2,3,4,5-Tetrahydrodipicolinate + L-Glutamate + H2O (R07613, EC 2.6.1.83). Catalysed by LL-diaminopimelate aminotransferase: Belba_2280.
(6) LL-2,6-Diaminoheptanedioate <=> meso-2,6-Diaminoheptanedioate (R02735, EC 5.1.1.7). Catalysed by diaminopimelate epimerase: Belba_0813.
(7) meso-2,6-Diaminoheptanedioate => L-Lysine. meso-2,6-Diaminoheptanedioate <=> L-Lysine + CO2 (R00451, EC 4.1.1.20). Catalysed by diaminopimelate decarboxylase: Belba_1378.

Lysine biosynthesis, succinyl-DAP pathway, aspartate => lysine (module M00016, partly present):
(1) L-Aspartate => 4-Phospho-L-aspartate. Reaction R00480 (Belba_1151, Belba_1601, Belba_1350), as in step 1 of module M00527.
(2) 4-Phospho-L-aspartate => L-Aspartate 4-semialdehyde. Reaction R02291 (Belba_0743), as in step 2 of module M00527.
(3) L-Aspartate 4-semialdehyde => (2S,4S)-4-Hydroxy-2,3,4,5-tetrahydrodipicolinate. Reaction R10147 (Belba_3136), as in step 3 of module M00527.
(4) (2S,4S)-4-Hydroxy-2,3,4,5-tetrahydrodipicolinate => 2,3,4,5-Tetrahydrodipicolinate. Reaction R04198 (Belba_3126), as in step 4 of module M00527. Alternatively: Reaction R04199 (Belba_3126), as in step 4 of module M00527.
(5) 2,3,4,5-Tetrahydrodipicolinate => N-Succinyl-2-L-amino-6-oxoheptanedioate. Succinyl-CoA + 2,3,4,5-Tetrahydrodipicolinate + H2O <=> CoA + N-Succinyl-2-L-amino-6-oxoheptanedioate (R04365, EC 2.3.1.117). Catalysed by 2,3,4,5-tetrahydropyridine-2,6-dicarboxylate N-succinyltransferase: Belba_2808.
(6) N-Succinyl-2-L-amino-6-oxoheptanedioate <=> N-Succinyl-LL-2,6-diaminoheptanedioate. N-Succinyl-LL-2,6-diaminoheptanedioate + 2-Oxoglutarate <=> N-Succinyl-2-L-amino-6-oxoheptanedioate + L-Glutamate (R04475, EC 2.6.1.17). Catalysed by acetylornithine/N-succinyldiaminopimelate aminotransferase: Belba_1373, Belba_2671.
(7) N-Succinyl-LL-2,6-diaminoheptanedioate => LL-2,6-Diaminoheptanedioate. Reaction R02734. No gene is listed for this step.
(8) LL-2,6-Diaminoheptanedioate <=> meso-2,6-Diaminoheptanedioate. Reaction R02735 (Belba_0813), as in step 6 of module M00527.
(9) meso-2,6-Diaminoheptanedioate => L-Lysine. Reaction R00451 (Belba_1378), as in step 7 of module M00527.

Further reactions:
  meso-2,6-Diaminoheptanedioate => UDP-N-acetylmuramoyl-L-alanyl-gamma-D-glutamyl-meso-2,6-diaminopimelate. ATP + UDP-N-acetylmuramoyl-L-alanyl-D-glutamate + meso-2,6-Diaminoheptanedioate <=> ADP + Orthophosphate + UDP-N-acetylmuramoyl-L-alanyl-gamma-D-glutamyl-meso-2,6-diaminopimelate (R02788, EC 6.3.2.13). Catalysed by UDP-N-acetylmuramoyl-L-alanyl-D-glutamate--2,6-diaminopimelate ligase: Belba_1649.
  UDP-N-acetylmuramoyl-L-alanyl-gamma-D-glutamyl-meso-2,6-diaminopimelate => UDP-N-acetylmuramoyl-L-alanyl-D-glutamyl-6-carboxy-L-lysyl-D-alanyl-D-alanine. ATP + UDP-N-acetylmuramoyl-L-alanyl-gamma-D-glutamyl-meso-2,6-diaminopimelate + D-Alanyl-D-alanine <=> ADP + Orthophosphate + UDP-N-acetylmuramoyl-L-alanyl-D-glutamyl-6-carboxy-L-lysyl-D-alanyl-D-alanine (R04617, EC 6.3.2.10). Catalysed by Alr-MurF fusion protein: Belba_1136; UDP-N-acetylmuramoyl-tripeptide--D-alanyl-D-alanine ligase: Belba_1588.
  L-Homoserine <=> L-Aspartate 4-semialdehyde. L-Homoserine + NAD+ <=> L-Aspartate 4-semialdehyde + NADH + H+ (R01773, EC 1.1.1.3). Catalysed by homoserine dehydrogenase: Belba_3576; bifunctional aspartokinase / homoserine dehydrogenase 1: Belba_1350.
  L-Homoserine <=> L-Aspartate 4-semialdehyde. L-Homoserine + NADP+ <=> L-Aspartate 4-semialdehyde + NADPH + H+ (R01775, EC 1.1.1.3). Catalysed by homoserine dehydrogenase: Belba_3576; bifunctional aspartokinase / homoserine dehydrogenase 1: Belba_1350.

Compounds on the reference map, across all species:
Acetyl-CoA; 2-Oxoglutarate; L-Lysine; L-Aspartate; L-Homoserine; 2-Oxoadipate; L-Aspartate 4-semialdehyde; N6-(L-1,3-Dicarboxypropyl)-L-lysine; LL-2,6-Diaminoheptanedioate; meso-2,6-Diaminoheptanedioate; L-2-Aminoadipate; (R)-2-Hydroxybutane-1,2,4-tricarboxylate; 4-Phospho-L-aspartate; L-2-Amino-6-oxoheptanedioate; 2,3,4,5-Tetrahydrodipicolinate; (Z)-But-1-ene-1,2,4-tricarboxylate; L-2-Aminoadipate 6-semialdehyde; N6-Acetyl-LL-2,6-diaminoheptanedioate; N-Succinyl-LL-2,6-diaminoheptanedioate; N-Succinyl-2-L-amino-6-oxoheptanedioate; UDP-N-acetylmuramoyl-L-alanyl-gamma-D-glutamyl-meso-2,6-diaminopimelate; UDP-N-acetylmuramoyl-L-alanyl-D-glutamyl-6-carboxy-L-lysyl-D-alanyl-D-alanine; alpha-Aminoadipoyl-S-acyl enzyme; N-Acetyl-L-2-amino-6-oxopimelate; L-2-Aminoadipate adenylate; Homoisocitrate; L-Pyrrolysine; LysW-gamma-L-alpha-aminoadipate; LysW-gamma-L-alpha-aminoadipyl 6-phosphate; LysW-gamma-L-alpha-aminoadipate 6-semialdehyde; LysW-gamma-L-lysine; (2S,4S)-4-Hydroxy-2,3,4,5-tetrahydrodipicolinate; (2R,3R)-3-Methylornithine; (2R,3R)-3-Methylornithinyl-N6-lysine; (2R,3R)-3-Methylglutamyl-5-semialdehyde-N6-lysine

Modules complete in this genome:
  Lysine biosynthesis, DAP aminotransferase pathway, aspartate => lysine (M00527)

Related pathways:
  Glycolysis / Gluconeogenesis; Citrate cycle (TCA cycle); Alanine, aspartate and glutamate metabolism; Glycine, serine and threonine metabolism; Lysine degradation; Peptidoglycan biosynthesis; Pyruvate metabolism
